A KEGG organism pathway
Organism: Pseudomonas kermanshahensis (Prokaryotes > Bacteria > other Gammaproteobacteria > Pseudomonas)
Projected from a reference pathway through KEGG orthologs, so not all of it need apply to this organism.
Only part of this genome's gene assignments is listed here.

Reaction sequence 1
Step 1: D-Fructose 6-phosphate => D-Glucosamine 6-phosphate. L-Glutamine + D-Fructose 6-phosphate <=> L-Glutamate + D-Glucosamine 6-phosphate (R00768, EC 2.6.1.16). Catalysed by glutamine---fructose-6-phosphate transaminase (isomerizing): glmS (PZ739_27750).
Step 2: D-Glucosamine 6-phosphate <=> alpha-D-Glucosamine 1-phosphate. alpha-D-Glucosamine 1-phosphate <=> D-Glucosamine 6-phosphate (R02060, EC 5.4.2.10). Catalysed by phosphoglucosamine mutase: glmM (PZ739_24280).
Step 3: alpha-D-Glucosamine 1-phosphate => N-Acetyl-alpha-D-glucosamine 1-phosphate. Acetyl-CoA + alpha-D-Glucosamine 1-phosphate <=> CoA + N-Acetyl-alpha-D-glucosamine 1-phosphate (R05332, EC 2.3.1.157). Catalysed by bifunctional UDP-N-acetylglucosamine pyrophosphorylase / glucosamine-1-phosphate N-acetyltransferase: glmU (PZ739_27760).
Step 4: N-Acetyl-alpha-D-glucosamine 1-phosphate => UDP-N-acetyl-alpha-D-glucosamine. UTP + N-Acetyl-alpha-D-glucosamine 1-phosphate <=> Diphosphate + UDP-N-acetyl-alpha-D-glucosamine (R00416, EC 2.7.7.23). Catalysed by bifunctional UDP-N-acetylglucosamine pyrophosphorylase / glucosamine-1-phosphate N-acetyltransferase: glmU.
Step 5: UDP-N-acetyl-alpha-D-glucosamine => UDP-N-acetyl-3-(1-carboxyvinyl)-D-glucosamine. Phosphoenolpyruvate + UDP-N-acetyl-alpha-D-glucosamine <=> UDP-N-acetyl-3-(1-carboxyvinyl)-D-glucosamine + Orthophosphate (R00660, EC 2.5.1.7). Catalysed by UDP-N-acetylglucosamine 1-carboxyvinyltransferase: murA (PZ739_04770).
Step 6: UDP-N-acetyl-3-(1-carboxyvinyl)-D-glucosamine => UDP-N-acetylmuramate. UDP-N-acetylmuramate + NAD+ <=> UDP-N-acetyl-3-(1-carboxyvinyl)-D-glucosamine + NADH + H+ (R03191, EC 1.3.1.98). Catalysed by UDP-N-acetylmuramate dehydrogenase: murB (PZ739_07425). Alternatively: UDP-N-acetylmuramate + NADP+ <=> UDP-N-acetyl-3-(1-carboxyvinyl)-D-glucosamine + NADPH + H+ (R03192, EC 1.3.1.98). Catalysed by UDP-N-acetylmuramate dehydrogenase: murB.

Reaction sequence 2
Step 1: 1,6-Anhydro-N-acetyl-beta-muramate => N-Acetylmuramic acid 6-phosphate. ATP + 1,6-Anhydro-N-acetyl-beta-muramate + H2O <=> ADP + N-Acetylmuramic acid 6-phosphate (R12755, EC 2.7.1.170). Catalysed by anhydro-N-acetylmuramic acid kinase: PZ739_02230.
Step 2: N-Acetylmuramic acid 6-phosphate => N-Acetylmuramate. N-Acetylmuramic acid 6-phosphate + H2O <=> N-Acetylmuramate + Orthophosphate (R11785, EC 3.1.3.105). Catalysed by N-acetyl-D-muramate 6-phosphate phosphatase: mupP (PZ739_06720).
Step 3: N-Acetylmuramate => N-Acetylmuramic acid alpha-1-phosphate. N-Acetylmuramate + ATP <=> N-Acetylmuramic acid alpha-1-phosphate + ADP (R11024, EC 2.7.1.221). Catalysed by N-acetylmuramate 1-kinase: PZ739_02090.
Step 4: N-Acetylmuramic acid alpha-1-phosphate => UDP-N-acetylmuramate. N-Acetylmuramic acid alpha-1-phosphate + UTP <=> UDP-N-acetylmuramate + Diphosphate (R11025, EC 2.7.7.99). Catalysed by N-acetyl-alpha-D-muramate 1-phosphate uridylyltransferase: PZ739_02095.

Reaction sequence 3
Step 1: alpha-D-Glucose => alpha-D-Glucose 6-phosphate. ATP + alpha-D-Glucose <=> ADP + alpha-D-Glucose 6-phosphate (R01786, EC 2.7.1.2). Catalysed by glucokinase: PZ739_05000.
Step 2: alpha-D-Glucose 6-phosphate <=> D-Glucose 1-phosphate. D-Glucose 1-phosphate <=> alpha-D-Glucose 6-phosphate (R00959, EC 5.4.2.2). Catalysed by phosphoglucomutase: pgm (PZ739_15830).
Step 3: D-Glucose 1-phosphate <=> UDP-glucose. UTP + D-Glucose 1-phosphate <=> Diphosphate + UDP-glucose (R00289, EC 2.7.7.9). Catalysed by UTP--glucose-1-phosphate uridylyltransferase: galU (PZ739_06905), galU (PZ739_18095).

Reaction sequence 4 (genes listed for only part of it)
Step 1: D-Fructose 6-phosphate <=> D-Mannose 6-phosphate. D-Mannose 6-phosphate <=> D-Fructose 6-phosphate (R00772, EC 5.3.1.8). Catalysed by mannose-1-phosphate guanylyltransferase / mannose-6-phosphate isomerase: PZ739_23505.
Step 2: D-Mannose 6-phosphate <=> D-Mannose 1-phosphate. Reaction R01818.
Step 3: D-Mannose 1-phosphate <=> GDP-mannose. GTP + D-Mannose 1-phosphate <=> Diphosphate + GDP-mannose (R00885, EC 2.7.7.13). Catalysed by mannose-1-phosphate guanylyltransferase / mannose-6-phosphate isomerase: PZ739_23505.

Further reactions
UDP-glucose => UDP-glucuronate. UDP-glucose + H2O + 2 NAD+ <=> UDP-glucuronate + 2 NADH + 2 H+ (R00286, EC 1.1.1.22). Catalysed by UDPglucose 6-dehydrogenase: PZ739_18100.
UDP-glucose <=> UDP-alpha-D-galactose (R00291, EC 5.1.3.2). Catalysed by UDP-glucose 4-epimerase: PZ739_02625, galE (PZ739_13510).
N-Acetyl-D-glucosamine => N-Acetyl-alpha-D-glucosamine 1-phosphate. N-Acetyl-D-glucosamine + ATP <=> N-Acetyl-alpha-D-glucosamine 1-phosphate + ADP (R08968, EC 2.7.1.162, 2.7.1.-). Catalysed by N-acetylmuramate 1-kinase: PZ739_02090.
Chitobiose => N-Acetyl-D-glucosamine. Chitobiose + H2O <=> 2 N-Acetyl-D-glucosamine (R00022, EC 3.2.1.52). Catalysed by beta-N-acetylhexosaminidase: nagZ (PZ739_08275).
alpha-D-Glucose 6-phosphate <=> beta-D-Fructose 6-phosphate (R02740, EC 5.3.1.9). Catalysed by glucose-6-phosphate isomerase: pgi (PZ739_06970), pgi (PZ739_24190).
alpha-D-Glucose 6-phosphate <=> D-Fructose 6-phosphate (R13199, EC 5.3.1.9). Catalysed by glucose-6-phosphate isomerase: pgi.
D-Glucose 1-phosphate => dTDP-glucose. dTTP + D-Glucose 1-phosphate <=> Diphosphate + dTDP-glucose (R02328, EC 2.7.7.24). Catalysed by glucose-1-phosphate thymidylyltransferase: rfbA (PZ739_01310).
GDP-mannose => GDP-D-mannuronate. GDP-mannose + H2O + 2 NAD+ <=> GDP-D-mannuronate + 2 NADH + 2 H+ (R00880, EC 1.1.1.132). Catalysed by GDP-mannose 6-dehydrogenase: PZ739_23450.

The pathway described above: Amino sugar and nucleotide sugar metabolism - Pseudomonas kermanshahensis
KEGG pathway pkm00520
Class: Metabolism > Glycan biosynthesis and metabolism

Modules complete in this genome
UDP-Glc biosynthesis, Glc => UDP-Glc (M00549)
UDP-GlcNAc biosynthesis, prokaryotes, Fru-6P => UDP-GlcNAc (M00909)
UDP-MurNAc biosynthesis, Fru-6P => UDP-MurNAc (M00995)
UDP-MurNAc biosynthesis, anhMurNAc => UDP-MurNAc (M00996)
